Organism: Marixanthomonas spongiae. Proteins placed by automatic annotation (unreviewed entries).

Sub-pathway: AMP from ADP
Step 1 of 1: adenylate kinase (EC 2.7.4.3). Genes: adk (DDV96_13260, A0A2U0HX63)
  AMP + ATP = 2 ADP [RHEA:12973]

Sub-pathway: AMP from adenine
Step 1 of 1: adenine phosphoribosyltransferase (EC 2.4.2.7). Genes: apt (DDV96_08205, A0A2U0I101)
  AMP + diphosphate = 5-phospho-alpha-D-ribose 1-diphosphate + adenine [RHEA:16609]

Pathway: AMP biosynthesis via salvage pathway (purine metabolism) in Marixanthomonas spongiae.
